Drought escape (DE) via ABA-independent pathway

Organism: Camelina sativa
Source: Plant Reactome R-CST-9928946

Inferred computationally, by protein orthology, from the curated rice pathway; names of forms and residue numbers follow that pathway's proteins.

Parent pathway: Mild drought

Steps:

Step 1. Expression of Hd1 (ABA-independent)
Outputs: Homologues of Hd1
Takes place in: nucleoplasm
Where:
  Homologues of Hd1 = any of LOC104769832, LOC104769830, LOC104735609, LOC104705871, LOC104759325, LOC104735611, LOC104705868, LOC104744312

Members (8): LOC104705868, LOC104705871, LOC104735609, LOC104735611, LOC104744312, LOC104759325, LOC104769830, LOC104769832